Nucleotide metabolism > pyrimidines > catabolism > alanine aminotransferase (PYD4)
Capsicum annuum, MapMan bin assignment (PLAZA 5.0)

Identifier: 6.2.4.6
Parent bin: Nucleotide metabolism > pyrimidines > catabolism

Genes assigned to this bin (2):
- CAN.G18.22
- CAN.G528.1
